# Novobiocin biosynthesis - Marixanthomonas sp. SCSIO 43207
KEGG pathway marx00401
Organism: Marixanthomonas sp. SCSIO 43207 (Prokaryotes > Bacteria > Bacteroidota > Marixanthomonas)
Projected from a reference pathway through KEGG orthologs, so not all of it need apply to this organism.
Class: Metabolism > Biosynthesis of other secondary metabolites

Reactions:
- L-Tyrosine <=> 3-(4-Hydroxyphenyl)pyruvate. L-Tyrosine + 2-Oxoglutarate <=> 3-(4-Hydroxyphenyl)pyruvate + L-Glutamate (R00734, EC 2.6.1.1, 2.6.1.9). Catalysed by aspartate aminotransferase: INR76_01085, INR76_01420; histidinol-phosphate aminotransferase: hisC (INR76_11360).
